AGORA2 Citrobacter amalonaticus FDAARGOS 166: Histidine metabolism
Organism: Citrobacter amalonaticus FDAARGOS 166
15 reactions and 14 genes.

- ATP + 5-Phospho-alpha-D-ribose 1-diphosphate -> Diphosphate + 1-(5-Phosphoribosyl)-ATP in the cytosol. ATP phosphoribosyltransferase (EC 2.4.2.17), encoded by Citrobacter_amalonaticus_FDAARGOS_166__.RAST.CDS.4704.
- H2O + 1-(5-Phosphoribosyl)-ATP -> H+ + Diphosphate + 1-(5-Phosphoribosyl)-AMP in the cytosol. phosphoribosyl-ATP pyrophosphatase (EC 3.6.1.31), encoded by Citrobacter_amalonaticus_FDAARGOS_166__.RAST.CDS.4711 and Citrobacter_amalonaticus_FDAARGOS_166__.RAST.CDS.4711.
- H2O + 1-(5-Phosphoribosyl)-AMP -> 1-(5-Phosphoribosyl)-5-[(5-phosphoribosylamino)methylideneamino]imidazole-4-carboxamide in the cytosol. phosphoribosyl-AMP cyclohydrolase (EC 3.5.4.19), encoded by Citrobacter_amalonaticus_FDAARGOS_166__.RAST.CDS.4711 and Citrobacter_amalonaticus_FDAARGOS_166__.RAST.CDS.4711.
- 1-(5-Phosphoribosyl)-5-[(5-phosphoribosylamino)methylideneamino]imidazole-4-carboxamide <-> 5-[(5-phospho-1-deoxyribulos-1-ylamino)methylideneamino]-1-(5-phosphoribosyl)imidazole-4-carboxamide in the cytosol. 1-(5-phosphoribosyl)-5-[(5-phosphoribosylamino)methylideneamino)imidazole-4-carboxamide isomerase (EC 5.3.1.16), encoded by Citrobacter_amalonaticus_FDAARGOS_166__.RAST.CDS.4709.
- L-glutamine + 5-[(5-phospho-1-deoxyribulos-1-ylamino)methylideneamino]-1-(5-phosphoribosyl)imidazole-4-carboxamide -> 5-Amino-1-(5-Phospho-D-ribosyl)imidazole-4-carboxamide + D-erythro-1-(Imidazol-4-yl)glycerol 3-phosphate + L-glutamate + H+ in the cytosol. Imidazole-glycerol-3-phosphate synthase (EC 2.4.2.-), encoded by Citrobacter_amalonaticus_FDAARGOS_166__.RAST.CDS.4708 and Citrobacter_amalonaticus_FDAARGOS_166__.RAST.CDS.4710.
- D-erythro-1-(Imidazol-4-yl)glycerol 3-phosphate -> H2O + 3-(Imidazol-4-yl)-2-oxopropyl phosphate in the cytosol. imidazoleglycerol-phosphate dehydratase (EC 4.2.1.19), encoded by Citrobacter_amalonaticus_FDAARGOS_166__.RAST.CDS.4707.
- 2-Oxoglutarate + L-Histidinol phosphate <-> L-glutamate + 3-(Imidazol-4-yl)-2-oxopropyl phosphate in the cytosol. Histidinol-phosphate aminotransferase (EC 2.6.1.9), encoded by unknown gene and Citrobacter_amalonaticus_FDAARGOS_166__.RAST.CDS.4706.
- H2O + L-Histidinol phosphate -> L-Histidinol + phosphate in the cytosol. histidinol-phosphatase (EC 3.1.3.15), encoded by Citrobacter_amalonaticus_FDAARGOS_166__.RAST.CDS.4707.
- L-Histidinol + NAD+ <-> H+ + L-Histidinal + NADH in the cytosol. L-histidinol:NAD+ oxidoreductase, encoded by Citrobacter_amalonaticus_FDAARGOS_166__.RAST.CDS.4705.
- H2O + L-Histidinal + NAD+ -> 2 H+ + L-histidine + NADH in the cytosol. L-histidinal:NAD+ oxidoreductase, encoded by Citrobacter_amalonaticus_FDAARGOS_166__.RAST.CDS.4705.
- L-histidine -> Ammonium + Urocanate in the cytosol. Histidase (EC 4.3.1.3), encoded by Citrobacter_amalonaticus_FDAARGOS_166__.RAST.CDS.3314.
- H2O + Urocanate -> 4-Imidazolone-5-propanoate in the cytosol. Urocanase (EC 4.2.1.49), encoded by Citrobacter_amalonaticus_FDAARGOS_166__.RAST.CDS.3313.
- 4-Imidazolone-5-propanoate + H2O -> N-Formimidoyl-L-glutamate + H+ in the cytosol. Imidazolonepropionase (EC 3.5.2.7), encoded by Citrobacter_amalonaticus_FDAARGOS_166__.RAST.CDS.3310.
- N-Formimidoyl-L-glutamate + H2O + H+ -> Formamide + L-glutamate in the cytosol. formimidoylglutamase (EC 3.5.3.8), encoded by Citrobacter_amalonaticus_FDAARGOS_166__.RAST.CDS.3311.
- H2O + Indole-3-acetamide -> indole-3-acetate + Ammonium in the cytosol. iad[c] amidohydrolase (EC 3.5.1.4), encoded by Citrobacter_amalonaticus_FDAARGOS_166__.RAST.CDS.3167 or Citrobacter_amalonaticus_FDAARGOS_166__.RAST.CDS.2840.

Genes: Citrobacter_amalonaticus_FDAARGOS_166__.RAST.CDS.4704, Citrobacter_amalonaticus_FDAARGOS_166__.RAST.CDS.3311, Citrobacter_amalonaticus_FDAARGOS_166__.RAST.CDS.3314, Citrobacter_amalonaticus_FDAARGOS_166__.RAST.CDS.4705, Citrobacter_amalonaticus_FDAARGOS_166__.RAST.CDS.4707, Citrobacter_amalonaticus_FDAARGOS_166__.RAST.CDS.4706, Citrobacter_amalonaticus_FDAARGOS_166__.RAST.CDS.4708, Citrobacter_amalonaticus_FDAARGOS_166__.RAST.CDS.4710, Citrobacter_amalonaticus_FDAARGOS_166__.RAST.CDS.3167, Citrobacter_amalonaticus_FDAARGOS_166__.RAST.CDS.2840, Citrobacter_amalonaticus_FDAARGOS_166__.RAST.CDS.3310, Citrobacter_amalonaticus_FDAARGOS_166__.RAST.CDS.4711, Citrobacter_amalonaticus_FDAARGOS_166__.RAST.CDS.4709, Citrobacter_amalonaticus_FDAARGOS_166__.RAST.CDS.3313